L-tryptophan biosynthesis in Oceanimonas doudoroffii

Class: Amino-acid biosynthesis. Proteins placed by automatic annotation (unreviewed entries).

Sub-pathway: L-tryptophan from chorismate
Step 1 of 5: anthranilate synthase (EC 4.1.3.27). Genes: B6S08_10770 (A0A233REU8)
  chorismate + L-glutamine = anthranilate + pyruvate + L-glutamate + H(+) [RHEA:21732]
Step 2 of 5: anthranilate phosphoribosyltransferase (EC 2.4.2.18). Genes: trpD (B6S08_10760, A0A233REV5)
  N-(5-phospho-beta-D-ribosyl)anthranilate + diphosphate = 5-phospho-alpha-D-ribose 1-diphosphate + anthranilate [RHEA:11768]
Step 4 of 5: indole-3-glycerol-phosphate synthase (EC 4.1.1.48); phosphoribosylanthranilate isomerase (EC 5.3.1.24). Genes: trpC (B6S08_10755, A0A233RET7)
  1-(2-carboxyphenylamino)-1-deoxy-D-ribulose 5-phosphate + H(+) = (1S,2R)-1-C-(indol-3-yl)glycerol 3-phosphate + CO2 + H2O [RHEA:23476]
  N-(5-phospho-beta-D-ribosyl)anthranilate = 1-(2-carboxyphenylamino)-1-deoxy-D-ribulose 5-phosphate [RHEA:21540]
Step 5 of 5: tryptophan synthase (EC 4.2.1.20). Genes: trpB (B6S08_11320, A0A233RE76), trpA (B6S08_10745, A0A233REW7), trpB (B6S08_10750, A0A233REX4)
  (1S,2R)-1-C-(indol-3-yl)glycerol 3-phosphate + L-serine = D-glyceraldehyde 3-phosphate + L-tryptophan + H2O [RHEA:10532]
